Purine biosynthesis in Endozoicomonas euniceicola EF212

Genome GCF_025562755.1 (Gammaproteobacteria); 17 of 20 orthologous groups present.

- PurF, Glutamine phosphoribosylpyrophosphate amidotransferase (COG0034; EC 2.4.2.14): NX720_RS00310 (WP_262598707.1, 503 aa)
  5-phospho-beta-D-ribosylamine + L-glutamate + diphosphate = 5-phospho-alpha-D-ribose 1-diphosphate + L-glutamine + H2O
- PurD, Phosphoribosylamine-glycine ligase (COG0151; EC 6.3.4.13): NX720_RS17655 (WP_262601605.1, 428 aa)
  5-phospho-beta-D-ribosylamine + glycine + ATP = N(1)-(5-phospho-beta-D-ribosyl)glycinamide + ADP + phosphate + H(+)
- PurN, Folate-dependent phosphoribosylglycinamide formyltransferase (COG0299; EC 2.1.2.2): NX720_RS02620 (WP_262599203.1, 230 aa)
  N(1)-(5-phospho-beta-D-ribosyl)glycinamide + (6R)-10-formyltetrahydrofolate = N(2)-formyl-N(1)-(5-phospho-beta-D-ribosyl)glycinamide + (6S)-5,6,7,8-tetrahydrofolate + H(+)
- PurT, Formate-dependent phosphoribosylglycinamide formyltransferase (COG0027; EC 2.1.2.-): NX720_RS02560 (WP_262599188.1, 395 aa)
- PurU, Formyltetrahydrofolate hydrolase (COG0788; EC 3.5.1.10): NX720_RS10470 (WP_262601056.1, 284 aa)
  (6R)-10-formyltetrahydrofolate + H2O = (6S)-5,6,7,8-tetrahydrofolate + formate + H(+)
- PurL1, Phosphoribosylformylglycinamidine (FGAM) synthase, synthetase domain (COG0046; EC 6.3.5.3): NX720_RS20555 (WP_262597142.1, 1300 aa)
  N(2)-formyl-N(1)-(5-phospho-beta-D-ribosyl)glycinamide + L-glutamine + ATP + H2O = 2-formamido-N(1)-(5-O-phospho-beta-D-ribosyl)acetamidine + L-glutamate + ADP + phosphate + H(+)
- PurL2, Phosphoribosylformylglycinamidine (FGAM) synthase, glutamine amidotransferase domain (COG0047; EC 6.3.5.3): NX720_RS20555 (WP_262597142.1, 1300 aa)
  N(2)-formyl-N(1)-(5-phospho-beta-D-ribosyl)glycinamide + L-glutamine + ATP + H2O = 2-formamido-N(1)-(5-O-phospho-beta-D-ribosyl)acetamidine + L-glutamate + ADP + phosphate + H(+)
- PurM, Phosphoribosylaminoimidazole (AIR) synthetase (COG0150; EC 6.3.3.1): NX720_RS02615 (WP_262599202.1, 349 aa)
  2-formamido-N(1)-(5-O-phospho-beta-D-ribosyl)acetamidine + ATP = 5-amino-1-(5-phospho-beta-D-ribosyl)imidazole + ADP + phosphate + H(+)
- PurK, Phosphoribosylaminoimidazole carboxylase (NCAIR synthetase) (COG0026; EC 6.3.4.18): NX720_RS09665 (WP_262600912.1, 384 aa)
  5-amino-1-(5-phospho-beta-D-ribosyl)imidazole + hydrogencarbonate + ATP = 5-carboxyamino-1-(5-phospho-D-ribosyl)imidazole + ADP + phosphate + 2 H(+)
- PurE, Phosphoribosylcarboxyaminoimidazole (NCAIR) mutase (COG0041; EC 5.4.99.18): NX720_RS09670 (WP_262600913.1, 158 aa), NX720_RS10750 (WP_262565112.1, 168 aa)
  5-carboxyamino-1-(5-phospho-D-ribosyl)imidazole + H(+) = 5-amino-1-(5-phospho-D-ribosyl)imidazole-4-carboxylate
- PurC, Phosphoribosylaminoimidazole-succinocarboxamide (SAICAR) synthase (COG0152; EC 6.3.2.6): NX720_RS02250 (WP_262599108.1, 367 aa)
  5-amino-1-(5-phospho-D-ribosyl)imidazole-4-carboxylate + L-aspartate + ATP = (2S)-2-[5-amino-1-(5-phospho-beta-D-ribosyl)imidazole-4-carboxamido]succinate + ADP + phosphate + 2 H(+)
- PurB, Adenylosuccinate lyase (COG0015; EC 4.3.2.2): NX720_RS23645 (WP_262601650.1, 456 aa)
  (1) N(6)-(1,2-dicarboxyethyl)-AMP = fumarate + AMP. (2) (2S)-2-[5-amino-1-(5-phospho-beta-D-ribosyl)imidazole-4-carboxamido]succinate = 5-amino-1-(5-phospho-beta-D-ribosyl)imidazole-4-carboxamide + fumarate
- PurH, Phosphoribosylaminoimidazolecarboxamide formyltransferase (AICAR transformylase) (COG0138; EC 2.1.2.3): NX720_RS17660 (WP_262596334.1, 536 aa)
  (6R)-10-formyltetrahydrofolate + 5-amino-1-(5-phospho-beta-D-ribosyl)imidazole-4-carboxamide = 5-formamido-1-(5-phospho-D-ribosyl)imidazole-4-carboxamide + (6S)-5,6,7,8-tetrahydrofolate
- PurA, Adenylosuccinate synthase (COG0104; EC 6.3.4.4): NX720_RS08285 (WP_262600642.1, 430 aa)
  IMP + L-aspartate + GTP = N(6)-(1,2-dicarboxyethyl)-AMP + GDP + phosphate + 2 H(+)
- GuaB, IMP dehydrogenase/GMP reductase (COG0516; EC 1.1.1.205): NX720_RS03395 (WP_262599379.1, 345 aa), NX720_RS22290 (WP_262597615.1, 489 aa)
  IMP + NAD(+) + H2O = XMP + NADH + H(+)
- GuaA1, GMP synthase, glutamine amidotransferase domain (COG0518; EC 6.3.5.2): NX720_RS17150 (WP_262596186.1, 235 aa), NX720_RS22295 (WP_318654121.1, 529 aa)
  XMP + L-glutamine + ATP + H2O = GMP + L-glutamate + AMP + diphosphate + 2 H(+)
- GuaA2, GMP synthase, PP-ATPase domain/subunit (COG0519; EC 6.3.5.2): NX720_RS22295 (WP_318654121.1, 529 aa)
  XMP + L-glutamine + ATP + H2O = GMP + L-glutamate + AMP + diphosphate + 2 H(+)
Not found in this genome: PurS (COG1828), PurP (COG1759), PurO (COG3363)
